Organism: Cicer arietinum ICC4958
Source: Carietinum_icc4958Cyc enzyme list, placed on PMN pathways by enzyme name (computationally predicted pathway/genome database)

Reactions in order:
1. H+ + L-citrulline + phosphate <=> L-ornithine + carbamoyl phosphate (EC 2.1.3.3)
   enzyme: ornithine carbamoyltransferase, encoded by Ca_24033, Ca_14601, Ca_28893
2. carbamoyl phosphate + ADP <=> carbamate + ATP (EC 2.7.2)
   enzyme: carbamate kinase, encoded by Ca_14148, Ca_00545
3. carbamate + 2 H+ => CO2 + ammonium (EC 4.2.1.104; spontaneous)

Genes (5): Ca_24033, Ca_14601, Ca_28893, Ca_14148, Ca_00545

Pathway name: L-citrulline degradation

Identifier: CITRULLINE-DEG-PWY
Pathway class: Other Amino Acid Degradation
Evidence in the reference record: computational

Summary (from the reference record of this pathway):
General background: The citrulline degradation pathway is widely distributed among prokaryotic organisms but occurs also in eukaryotic organisms, often associated with the degradation of arginine into citrulline (e.g. arginine degradation VI (arginase 2 pathway)). About the pathway: The enzymes of this pathway, as well as arginine deiminase, have also been found in Arabidopsis thaliana, and it was shown that Arabidopsis chloroplasts can metabolize arginine and citrulline all the way to CO2. However, since Arabidopsis rarely encounters exogenous citrulline, it is thought that in this organism the pathway may serve as a means for extracting nitrogen from endogenous sources [PMID 8278506]. Organisms that employ this pathway use the enzyme ornithine carbamoyltransferase to convert L-citrulline to L-ornithine and carbamoyl-phosphate. The latter is then broken into ammonia and CO2 in an ATP-forming reaction, catalyzed by the enzyme carbamate kinase. The ornithine carbamoyltransferase (OTC) has been identified from a T-DNA-tagged mutant of Arabidopsis and has been shown to be encoded by a gene that overlaps with another, unrelated gene (AUL1), one of the rare cases of gene convergence observed in Arabidopsis [PMID 10561504]. Ornithine carbamoyltransferase has also been cloned from other plant sources such as Pisum sativum [PMID 8914525] and Canavalia lineata [PMID 10987149] [PMID 11575720].
